Solute transport > carrier-mediated transport > manganese/calcium cation transporter (BICAT)
Tarenaya hassleriana, MapMan bin assignment (PLAZA 5.0)

Identifier: 24.2.20
Parent bin: Solute transport > carrier-mediated transport

Genes assigned to this bin (6):
- THA.LOC104805697
- THA.LOC104804869
- THA.LOC104809353
- THA.LOC104821955
- THA.LOC104808731
- THA.LOC104823812
